Organism: Oryza brachyantha
Source: MapMan bin assignment (PLAZA 5.0)

Genes assigned to this bin (2):
- LOC102702868 (COMPASS-like H3K4 histone methylase component WDR5B)
- LOC102722754 (COMPASS-like H3K4 histone methylase component WDR5A)

MapMan bin: Chromatin organisation > post-translational histone modification > histone lysine methylation > COMPASS histone trimethylation complex > component WDR5
Identifier: 12.3.3.1.3
Parent bin: Chromatin organisation > post-translational histone modification > histone lysine methylation > COMPASS histone trimethylation complex
